L-proline biosynthesis in Abditibacterium utsteinense

Class: Amino-acid biosynthesis. Proteins placed by automatic annotation (unreviewed entries).

Sub-pathway: L-glutamate 5-semialdehyde from L-glutamate
Step 1 of 2: glutamate 5-kinase (EC 2.7.2.11). Genes: proB (B1R32_10251, A0A2S8SW75)
  L-glutamate + ATP = L-glutamyl 5-phosphate + ADP [RHEA:14877]
Step 2 of 2: glutamate-5-semialdehyde dehydrogenase (EC 1.2.1.41). Genes: proA (B1R32_10171, A0A2S8SX02)
  L-glutamate 5-semialdehyde + phosphate + NADP(+) = L-glutamyl 5-phosphate + NADPH + H(+) [RHEA:19541]

Sub-pathway: L-proline from L-glutamate 5-semialdehyde
Step 1 of 1: pyrroline-5-carboxylate reductase (EC 1.5.1.2). Genes: proC (B1R32_10324, A0A2S8SVD8)
  L-proline + NADP(+) = (S)-1-pyrroline-5-carboxylate + NADPH + 2 H(+) [RHEA:14109]
  L-proline + NAD(+) = (S)-1-pyrroline-5-carboxylate + NADH + 2 H(+) [RHEA:14105]
